Organism: Chondrus crispus
Source: MapMan bin assignment (Mercator4 X4, Ensembl Plants 39)

Fatty acid synthesis (37):
accA accB accD acpP CHC_T00000399001 CHC_T00004694001 CHC_T00007145001 CHC_T00007488001 CHC_T00008296001 CHC_T00008320001 CHC_T00008438001 CHC_T00008441001 CHC_T00008472001 CHC_T00008482001 CHC_T00008517001 CHC_T00008530001 CHC_T00008580001 CHC_T00008600001 CHC_T00008652001 CHC_T00008733001 CHC_T00008765001 CHC_T00008938001 CHC_T00008996001 CHC_T00009045001 CHC_T00009104001
CHC_T00009135001 CHC_T00009158001 CHC_T00009190001 CHC_T00009325001 CHC_T00009350001 CHC_T00009359001 CHC_T00009454001 CHC_T00009557001 CHC_T00009563001 fabH pdhA pdhB

Glycerolipid synthesis (22):
- CHC_T00007447001 (hypothetical protein)
- CHC_T00000518001 (hypothetical protein)
- CHC_T00007755001 (hypothetical protein)
- CHC_T00010117001 (Phosphatidate cytidylyltransferase)
- CHC_T00009507001 (CDP-diacylglycerol/glycerol-3-phosphate 3-phosphatidyltransferase)
- CHC_T00008892001 (Phosphatidylserine decarboxylase)
- CHC_T00008593001 (CDP-diacylglycerol---inositol 3-phosphatidyltransferase)
- CHC_T00008325001 (Lysophosphatidic acid acyltransferase)
- CHC_T00009577001 (Phosphatidate cytidylyltransferase)
- CHC_T00008446001
- CHC_T00008907001 (Ethanolamine-phosphate cytidylyltransferase, putative)
- CHC_T00008540001 (diacylglycerol kinase)
- CHC_T00008713001 (1-acyl-sn-glycerol-3-phosphate acyltransferase)
- CHC_T00010127001 (acyl-CoA diacylglycerol acyltransferase)
- CHC_T00009530001 (phosphatidic acid phosphatase)
- CHC_T00008526001 (1-acyl-sn-glycerol-3-phosphate acyltransferase)
- CHC_T00008428001 (CDP-diacylglycerol--glycerol-3-phosphate 3-phosphatidyltransferase)
- CHC_T00009240001 (Diacylglycerol O-acyltransferase)
- CHC_T00009046001 (Phosphatidylethanolamine N-methyltransferase)
- CHC_T00008258001 (Phosphatidylethanolamine N-methyltransferase)
- CHC_T00008773001 (glycerol-3-phosphate acyltransferase)
- CHC_T00008844001 (1-acylglycerol-3-phosphate O-acyltransferase)

Galactolipid and sulfolipid synthesis (6):
CHC_T00008619001, CHC_T00008344001, CHC_T00009188001, CHC_T00008381001, CHC_T00009002001, CHC_T00003861001

Sphingolipid (7):
CHC_T00008326001, CHC_T00008384001, CHC_T00008697001, CHC_T00008879001, CHC_T00009025001, CHC_T00009094001, CHC_T00009401001

Phytosterols (6):
- CHC_T00002789001 (hypothetical protein)
- CHC_T00003466001 (hypothetical protein)
- CHC_T00003646001 (hypothetical protein)
- CHC_T00006481001 (hypothetical protein)
- CHC_T00009303001 (cytochrome P450 family 51-CYP51G1)
- CHC_T00010320001 (C-4 methyl sterol oxidase)

A synthesis (1):
CHC_T00003262001

Degradation (14):
- CHC_T00000853001 (hypothetical protein)
- CHC_T00001770001 (hypothetical protein)
- CHC_T00005154001 (hypothetical protein)
- CHC_T00007817001 (hypothetical protein)
- CHC_T00007910001 (hypothetical protein)
- CHC_T00008400001 (acyl-CoA oxidase)
- CHC_T00008478001 (Acyl-COA oxydase)
- CHC_T00008744001 (glycerol kinase)
- CHC_T00008935001 (acyl-CoA oxidase)
- CHC_T00009110001 (enoyl-CoA hydratase, mitochondrial precursor)
- CHC_T00009142001 (acyl-CoA oxidase)
- CHC_T00009166001 (Putative Acyl-COA dehydrogenase)
- CHC_T00009349001 (Fatty acid beta-oxydation multifunctional protein)
- CHC_T00009531001 (acyl-CoA oxidase)

Transport (20):
CHC_T00000225001 CHC_T00000505001 CHC_T00000723001 CHC_T00000829001 CHC_T00003061001 CHC_T00003062001 CHC_T00003209001 CHC_T00003355001 CHC_T00004167001 CHC_T00004261001 CHC_T00004602001 CHC_T00006146001 CHC_T00006675001 CHC_T00007060001 CHC_T00007676001 CHC_T00007903001 CHC_T00008607001 CHC_T00009522001 ycf22 ycf63

MapMan bin: Lipid metabolism
Identifier: 5
Child terms with annotated genes: Lipid metabolism > fatty acid synthesis (37); Lipid metabolism > glycerolipid synthesis (22); Lipid metabolism > galactolipid and sulfolipid synthesis (6); Lipid metabolism > sphingolipid metabolism (7); Lipid metabolism > phytosterols (6); Lipid metabolism > lipid A synthesis (1); Lipid metabolism > lipid degradation (14); Lipid metabolism > lipid transport (20)
